Ubiquinone and other terpenoid-quinone biosynthesis - Cloacibacterium normanense
KEGG pathway cnr00130
Organism: Cloacibacterium normanense (Prokaryotes > Bacteria > Bacteroidota > Cloacibacterium)
Projected from a reference pathway through KEGG orthologs, so not all of it need apply to this organism.
Only part of this genome's gene assignments is listed here.
Class: Metabolism > Metabolism of cofactors and vitamins

Reactions
Isochorismate => 2-Succinyl-5-enolpyruvyl-6-hydroxy-3-cyclohexene-1-carboxylate. Isochorismate + 2-Oxoglutarate <=> 2-Succinyl-5-enolpyruvyl-6-hydroxy-3-cyclohexene-1-carboxylate + CO2 (R08165, EC 2.2.1.9). Catalysed by 2-succinyl-5-enolpyruvyl-6-hydroxy-3-cyclohexene-1-carboxylate synthase: menD (EB819_10565).
2-Succinylbenzoate => 2-Succinylbenzoyl-CoA. ATP + 2-Succinylbenzoate + CoA <=> AMP + Diphosphate + 2-Succinylbenzoyl-CoA (R04030, EC 6.2.1.26). Catalysed by o-succinylbenzoate---CoA ligase: EB819_09700.
2-Methoxy-6-all-trans-polyprenyl-1,4-benzoquinol => 5-Methoxy-2-methyl-3-(all-trans-polyprenyl)benzene-1,4-diol. S-Adenosyl-L-methionine + 2-Methoxy-6-all-trans-polyprenyl-1,4-benzoquinol <=> S-Adenosyl-L-homocysteine + 5-Methoxy-2-methyl-3-(all-trans-polyprenyl)benzene-1,4-diol (R09737, EC 2.1.1.201). Catalysed by demethylmenaquinone methyltransferase / 2-methoxy-6-polyprenyl-1,4-benzoquinol methylase: ubiE (EB819_06200).
1,4-Dihydroxy-2-naphthoate + all-trans-Polyprenyl diphosphate => Demethylmenaquinol. all-trans-Polyprenyl diphosphate + 1,4-Dihydroxy-2-naphthoate <=> Demethylmenaquinol + Diphosphate + CO2 (R10757, EC 2.5.1.74). Catalysed by 1,4-dihydroxy-2-naphthoate polyprenyltransferase: menA (EB819_05535).
Demethylmenaquinol => Menaquinol. Demethylmenaquinol + S-Adenosyl-L-methionine <=> Menaquinol + S-Adenosyl-L-homocysteine (R09736, EC 2.1.1.163). Catalysed by demethylmenaquinone methyltransferase / 2-methoxy-6-polyprenyl-1,4-benzoquinol methylase: ubiE.
3-(4-Hydroxyphenyl)pyruvate => Homogentisate. 3-(4-Hydroxyphenyl)pyruvate + Oxygen <=> Homogentisate + CO2 (R02521, EC 1.13.11.27). Catalysed by 4-hydroxyphenylpyruvate dioxygenase: hppD (EB819_01740).
2-Polyprenyl-6-methoxy-1,4-benzoquinone + S-Adenosyl-L-methionine <=> 2-Polyprenyl-3-methyl-6-methoxy-1,4-benzoquinone + S-Adenosyl-L-homocysteine (R08774). Catalysed by demethylmenaquinone methyltransferase / 2-methoxy-6-polyprenyl-1,4-benzoquinol methylase: ubiE.
